AGORA2 Eggerthella lenta HGA1: genome-scale metabolic model of Eggerthella lenta HGA1 (version 2.01)
AGORA2 reconstructs the metabolism of human-associated microbes: drafts from KBase/ModelSEED refined with the DEMETER pipeline (Heinken et al. 2023, PMID 36658342).

The model has 1181 reactions, 1188 metabolites and 1316 genes. Metabolites by compartment: cytosol 1073, extracellular space 115.

Subsystems (reactions, genes):
- Glycerophospholipid metabolism: 149, 50
- Exchange/demand reaction: 124, 202
- Transport, extracellular: 119, 133
- Fatty acid synthesis: 96, 26
- Cell wall biosynthesis: 51, 66
- Nucleotide interconversion: 49, 46
- Bile acid metabolism: 28, 9
- Valine, leucine, and isoleucine metabolism: 25, 26
- Ubiquinone and other terpenoid-quinone biosynthesis: 24, 10
- Arginine and proline metabolism: 23, 44
- Folate metabolism: 21, 22
- Glycolysis/gluconeogenesis: 21, 40
- Peptide metabolism: 18, 8
- Pyruvate metabolism: 17, 42
- Xenobiotics metabolism: 17, 14
- Terpenoid backbone biosynthesis: 17, 22
- Histidine metabolism: 16, 32
- Citric acid cycle: 15, 94
- Aminosugar metabolism: 14, 34
- Methionine and cysteine metabolism: 14, 32
- Glycine, serine, alanine, and threonine metabolism: 14, 36
- Reactions with no subsystem: 14, 104
- NAD metabolism: 13, 20
- Purine catabolism: 12, 24
- Phenylalanine metabolism: 12, 26
- Flavonoid, isoflavonoid, and polyphenol metabolism: 12, 12
- Pentose phosphate pathway: 12, 24
- CoA synthesis: 11, 22
- Purine synthesis: 11, 20
- Pyrimidine catabolism: 10, 10
- Propanoate metabolism: 9, 24
- Thiamine metabolism: 9, 22
- Pyrimidine synthesis: 9, 36
- Vitamin B12 metabolism: 8, 4
- Miscellaneous: 8, 10
- Fructose and mannose metabolism: 8, 16
- Glutamate metabolism: 8, 16
- Glyoxylate and dicarboxylate metabolism: 7, 56
- Vitamin B6 metabolism: 7, 14
- Tryptophan metabolism: 6, 6
- Beta-alanine metabolism: 6, 10
- Urea cycle: 6, 18
- Alanine and aspartate metabolism: 6, 12
- Wood-Ljungdahl Pathway: 6, 0
- Tyrosine metabolism: 5, 10
- Pentose and glucuronate interconversions: 5, 22
- Fatty acid oxidation: 5, 12
- Cholesterol metabolism: 5, 6
- Unassigned: 5, 8
- Lysine metabolism: 4, 8
- Glutathione metabolism: 4, 10
- Drug metabolism: 4, 4
- Vitamin B2 metabolism: 4, 8
- Nucleotide sugar metabolism: 3, 10
- Others: 3, 10
- Nucleotide salvage pathway: 3, 6
- Vitamin A metabolism: 3, 4
- Sulfur metabolism: 3, 10
- Starch and sucrose metabolism: 3, 4
- Zeatin biosynthesis: 2, 2
- Tetrahydrobiopterin metabolism: 2, 6
- Atrazine degradation: 2, 6
- Heme synthesis: 2, 8
- Galactose metabolism: 2, 6
- Inositol phosphate metabolism: 2, 6
- Lipopolysaccharide biosynthesis: 2, 6
- Histone phosphorylation: 2, 4
- Limonene and pinene degradation: 2, 2
- ROS detoxification: 2, 4
- Carbon fixation pathways in prokaryotes: 1, 4
- Plant polysaccharide degradation: 1, 2
- Butanoate metabolism: 1, 2
- Biotin metabolism: 1, 8
- Aminobenzoate degradation: 1, 2
- Benzoate degradation: 1, 4
- Squalene and cholesterol synthesis: 1, 2
- Ascorbate and aldarate metabolism: 1, 2
- tRNA Charging: 1, 2
- Geraniol degradation: 1, 2
- Nitrogen metabolism: 1, 2
- Arachidonic acid metabolism: 1, 2
- Naphthalene degradation: 1, 2
- Cyanoamino acid metabolism: 1, 2
- Oxidative phosphorylation: 1, 2
- Carbon fixation in photosynthetic organisms: 1, 2
- Isoquinoline alkaloid biosynthesis: 1, 2
- Selenoamino acid metabolism: 1, 2
- Taurine and hypotaurine metabolism: 1, 2
- Bile acid synthesis: 1, 2